A KEGG organism pathway
Organism: Ectopseudomonas hydrolytica (Prokaryotes > Bacteria > other Gammaproteobacteria > Ectopseudomonas)
The steps and any description are KEGG's general ones. This genome's genes are matched to them by orthology.
Only part of this genome's gene assignments is listed here.

Reaction sequence 1 (genes listed for only part of it)
1. L-Glutamate => N-Acetyl-L-glutamate. Acetyl-CoA + L-Glutamate <=> CoA + N-Acetyl-L-glutamate (R00259, EC 2.3.1.1). Catalysed by glutamate N-acetyltransferase / amino-acid N-acetyltransferase: argJ (NLY38_04720); amino-acid N-acetyltransferase: argA (NLY38_01825).
2. N-Acetyl-L-glutamate => N-Acetyl-L-glutamate 5-phosphate. ATP + N-Acetyl-L-glutamate <=> ADP + N-Acetyl-L-glutamate 5-phosphate (R02649, EC 2.7.2.8). Catalysed by acetylglutamate kinase: argB (NLY38_24140).
3. N-Acetyl-L-glutamate 5-phosphate => N-Acetyl-L-glutamate 5-semialdehyde. N-Acetyl-L-glutamate 5-semialdehyde + Orthophosphate + NADP+ <=> N-Acetyl-L-glutamate 5-phosphate + NADPH + H+ (R03443, EC 1.2.1.38). Catalysed by N-acetyl-gamma-glutamyl-phosphate reductase: argC (NLY38_22130).
4. N-Acetyl-L-glutamate 5-semialdehyde => N-Acetylornithine. Reaction R02283.
5. N-Acetylornithine + Carbamoyl phosphate => N-Acetyl-L-citrulline. Reaction R07245.
6. N-Acetyl-L-citrulline => L-Citrulline. N-Acetyl-L-citrulline + H2O <=> Acetate + L-Citrulline (R09107, EC 3.5.1.16). Catalysed by acetylornithine deacetylase: argE (NLY38_01820).
7. L-Citrulline + L-Aspartate => N-(L-Arginino)succinate. ATP + L-Citrulline + L-Aspartate <=> AMP + Diphosphate + N-(L-Arginino)succinate (R01954, EC 6.3.4.5). Catalysed by argininosuccinate synthase: NLY38_18170.
8. N-(L-Arginino)succinate => L-Arginine + Fumarate. N-(L-Arginino)succinate <=> Fumarate + L-Arginine (R01086, EC 4.3.2.1). Catalysed by argininosuccinate lyase: argH (NLY38_01440).

Reaction sequence 2 (genes listed for only part of it)
1. L-Glutamate => N-Acetyl-L-glutamate. Reaction R00259 (argJ, argA), as in step 1 of reaction sequence 1.
2. N-Acetyl-L-glutamate => N-Acetyl-L-glutamate 5-phosphate. Reaction R02649 (argB), as in step 2 of reaction sequence 1.
3. N-Acetyl-L-glutamate 5-phosphate => N-Acetyl-L-glutamate 5-semialdehyde. Reaction R03443 (argC), as in step 3 of reaction sequence 1.
4. N-Acetyl-L-glutamate 5-semialdehyde => N-Acetylornithine. Reaction R02283.
5. N-Acetylornithine => L-Ornithine. N-Acetylornithine + H2O <=> Acetate + L-Ornithine (R00669, EC 3.5.1.16). Catalysed by acetylornithine deacetylase: argE. Alternatively: N-Acetylornithine + L-Glutamate <=> L-Ornithine + N-Acetyl-L-glutamate (R02282, EC 2.3.1.35). Catalysed by glutamate N-acetyltransferase / amino-acid N-acetyltransferase: argJ.

Reaction sequence 3 (genes listed for only part of it)
1. Ammonia => L-Glutamine. ATP + L-Glutamate + Ammonia <=> ADP + Orthophosphate + L-Glutamine (R00253, EC 6.3.1.2). Catalysed by glutamine synthetase: NLY38_03395, NLY38_09840, glnA (NLY38_22910).
2. L-Glutamine => Carbamoyl phosphate. 2 ATP + L-Glutamine + HCO3- + H2O <=> 2 ADP + Orthophosphate + L-Glutamate + Carbamoyl phosphate (R00575, EC 6.3.5.5). Catalysed by carbamoyl-phosphate synthase large subunit: carB (NLY38_20570); carbamoyl-phosphate synthase small subunit: carA (NLY38_20575).
3. Carbamoyl phosphate => L-Citrulline. Reaction R01398.
4. L-Citrulline => N-(L-Arginino)succinate. Reaction R01954 (NLY38_18170), as in step 7 of reaction sequence 1.
5. N-(L-Arginino)succinate => L-Arginine. Reaction R01086 (argH), as in step 8 of reaction sequence 1.
6. L-Arginine => CO2 + Ammonia. Reaction R13308.

Further reactions
Ammonia <=> Carbamoyl phosphate. ATP + Ammonia + HCO3- <=> ADP + Carbamoyl phosphate + H2O (R00150, EC 2.7.2.2). Catalysed by carbamate kinase: arcC (NLY38_05695).
L-Glutamate <=> Ammonia. L-Glutamate + NADP+ + H2O <=> 2-Oxoglutarate + Ammonia + NADPH + H+ (R00248, EC 1.4.1.4). Catalysed by glutamate dehydrogenase (NADP+): gdhA (NLY38_16140).
L-Arginine <=> L-Citrulline. L-Arginine + H2O <=> L-Citrulline + Ammonia (R00552, EC 3.5.3.6). Catalysed by arginine deiminase: arcA (NLY38_05705).
L-Glutamine => Ammonia. L-Glutamine + H2O <=> L-Glutamate + Ammonia (R00256, EC 3.5.1.2, 6.3.5.5). Catalysed by glutaminase: glsB (NLY38_00675); carbamoyl-phosphate synthase large subunit: carB; carbamoyl-phosphate synthase small subunit: carA.
Urea <=> Urea-1-carboxylate. ATP + Urea + HCO3- <=> ADP + Orthophosphate + Urea-1-carboxylate (R00774, EC 6.3.4.6). Catalysed by urea/guanidine carboxylase: uca (NLY38_03540), uca (NLY38_18360).
Urea-1-carboxylate => CO2. Urea-1-carboxylate + H2O <=> 2 CO2 + 2 Ammonia (R00005, EC 3.5.1.54). Catalysed by allophanate hydrolase: atzF (NLY38_03545).
Urea => Ammonia + HCO3-. Urea + 2 H2O <=> HCO3- + 2 Ammonia (R13420, EC 3.5.1.5). Catalysed by urease subunit alpha: ureC (NLY38_03485); urease subunit beta: NLY38_03490; urease subunit gamma: ureA (NLY38_03500).
2-Oxoglutarate => L-Glutamate. L-Alanine + 2-Oxoglutarate <=> Pyruvate + L-Glutamate (R00258, EC 2.6.1.2). Catalysed by alanine-synthesizing transaminase: NLY38_10385.
2-Oxoglutarate => L-Glutamate. L-Aspartate + 2-Oxoglutarate <=> Oxaloacetate + L-Glutamate (R00355, EC 2.6.1.1). Catalysed by aspartate aminotransferase: NLY38_07050.

This pathway is Arginine biosynthesis - Ectopseudomonas hydrolytica.
KEGG pathway phf00220
Class: Metabolism > Amino acid metabolism
